EMBL GEMs Streptomyces griseoruber NRRL B 1818: Membrane Lipid Metabolism
Organism: Streptomyces griseoruber NRRL B 1818
51 reactions and 38 genes.
The model file names no subsystems; reactions are grouped by the subsystem or pathway that their identifiers have in BiGG, VMH, KEGG or MetaCyc, so a group may be only a fragment of its pathway.

- Butanoyl-CoA + FAD ⇌ Crotonoyl-CoA + FADH2 in the cytosol. Acyl-CoA dehydrogenase (butanoyl-CoA) (EC 1.3.99.3), encoded by WP_055632749.1 or WP_055634398.1 or WP_055634858.1 or WP_055635729.1 or WP_055635930.1 or WP_055637066.1 or WP_055638058.1.
- (S)-3-Hydroxybutanoyl-CoA ⇌ Crotonoyl-CoA + H2O in the cytosol. 3-hydroxyacyl-CoA dehydratase (3-hydroxybutanoyl-CoA) (EC 4.2.1.55), encoded by WP_055632400.1 or WP_055633768.1 or WP_055637463.1 or WP_055637885.1 or WP_055638655.1 or WP_079061583.1.
- FAD + Hexanoyl-CoA (n-C6:0CoA) ⇌ FADH2 + Trans-Hex-2-enoyl-CoA in the cytosol. Acyl-CoA dehydrogenase (hexanoyl-CoA) (EC 1.3.99.3), encoded by WP_055632749.1 or WP_055634398.1 or WP_055634858.1 or WP_055635729.1 or WP_055635930.1 or WP_055637066.1 or WP_055638058.1.
- (S)-3-Hydroxyhexanoyl-CoA ⇌ H2O + Trans-Hex-2-enoyl-CoA in the cytosol. 3-hydroxyacyl-CoA dehydratase (3-hydroxyhexanoyl-CoA) (EC 4.2.1.74), encoded by WP_055632400.1 or WP_055633768.1 or WP_055637463.1 or WP_055637885.1 or WP_055638655.1 or WP_079061583.1.
- FAD + Octanoyl-CoA (n-C8:0CoA) ⇌ FADH2 + Trans-Oct-2-enoyl-CoA in the cytosol. Acyl-CoA dehydrogenase (octanoyl-CoA) (EC 1.3.99.3), encoded by WP_055632749.1 or WP_055634398.1 or WP_055634858.1 or WP_055635729.1 or WP_055635930.1 or WP_055637066.1 or WP_055638058.1.
- (S)-3-Hydroxyoctanoyl-CoA ⇌ H2O + Trans-Oct-2-enoyl-CoA in the cytosol. 3-hydroxyacyl-CoA dehydratase (3-hydroxyoctanoyl-CoA) (EC 4.2.1.74), encoded by WP_055632400.1 or WP_055633768.1 or WP_055637463.1 or WP_055637885.1 or WP_055638655.1 or WP_079061583.1.
- Dodecanoyl-CoA (n-C12:0CoA) + FAD → Trans-Dodec-2-enoyl-CoA + FADH2 in the cytosol. Acyl-CoA dehydrogenase (dodecanoyl-CoA) (EC 1.3.99.3), encoded by WP_055632749.1 or WP_055634398.1 or WP_055634858.1 or WP_055635729.1 or WP_055635930.1 or WP_055637066.1 or WP_055638058.1.
- (S)-3-Hydroxydodecanoyl-CoA ⇌ Trans-Dodec-2-enoyl-CoA + H2O in the cytosol. 3-hydroxyacyl-CoA dehydratase (3-hydroxydodecanoyl-CoA) (EC 4.2.1.74), encoded by WP_055632400.1 or WP_055633768.1 or WP_055637463.1 or WP_055637885.1 or WP_055638655.1 or WP_079061583.1.
- FAD + Tetradecanoyl-CoA (n-C14:0CoA) ⇌ FADH2 + Trans-Tetradec-2-enoyl-CoA in the cytosol. Acyl-CoA dehydrogenase (tetradecanoyl-CoA) (EC 1.3.99.3), encoded by WP_055632749.1 or WP_055634398.1 or WP_055634858.1 or WP_055635729.1 or WP_055635930.1 or WP_055637066.1 or WP_055638058.1.
- Tetradecenoyl-CoA (n-C14:1CoA) ⇌ Trans-Tetradec-2-enoyl-CoA in the cytosol. 3-cis-2-trans-enoyl-CoA isomerase (EC 5.3.3.8), encoded by WP_055632400.1 or WP_055633768.1 or WP_055637885.1 or WP_079061583.1.
- (S)-3-Hydroxytetradecanoyl-CoA ⇌ H2O + Trans-Tetradec-2-enoyl-CoA in the cytosol. 3-hydroxyacyl-CoA dehydratase (3-hydroxytetradecanoyl-CoA) (EC 4.2.1.74), encoded by WP_055632400.1 or WP_055633768.1 or WP_055637463.1 or WP_055637885.1 or WP_055638655.1 or WP_079061583.1.
- FAD + Stearoyl-CoA (n-C18:0CoA) ⇌ FADH2 + Trans-Octadec-2-enoyl-CoA in the cytosol. Acyl-CoA dehydrogenase (octadecanoyl-CoA), encoded by WP_055632749.1 or WP_055634398.1 or WP_055634858.1 or WP_055635729.1 or WP_055635930.1 or WP_055637066.1 or WP_055638058.1.
- Octadecenoyl-CoA (n-C18:1CoA) ⇌ Trans-Octadec-2-enoyl-CoA in the cytosol. 3-cis-2-trans-enoyl-CoA isomerase (EC 5.3.3.8), encoded by WP_055632400.1 or WP_055633768.1 or WP_055637885.1 or WP_079061583.1.
- (S)-3-Hydroxyoctadecanoyl-CoA ⇌ H2O + Trans-Octadec-2-enoyl-CoA in the cytosol. 3-hydroxyacyl-CoA dehydratase (3-hydroxyoctadecanoyl-CoA) (EC 4.2.1.134), encoded by WP_055632400.1 or WP_055633768.1 or WP_055637463.1 or WP_055637885.1 or WP_079061583.1.
- Hexadecenoyl-CoA (n-C16:1CoA) ⇌ Trans-Hexadec-2-enoyl-CoA in the cytosol. 3-cis-2-trans-enoyl-CoA isomerase (EC 5.3.3.8), encoded by WP_055632400.1 or WP_055633768.1 or WP_055637885.1 or WP_079061583.1.
- FAD + Palmitoyl-CoA (n-C16:0CoA) ⇌ FADH2 + Trans-Hexadec-2-enoyl-CoA in the cytosol. Acyl-CoA dehydrogenase (hexadecanoyl-CoA) (EC 1.3.99.3), encoded by WP_055632749.1 or WP_055634398.1 or WP_055634858.1 or WP_055635729.1 or WP_055635930.1 or WP_055637066.1 or WP_055638058.1.
- (S)-3-Hydroxyhexadecanoyl-CoA ⇌ H2O + Trans-Hexadec-2-enoyl-CoA in the cytosol. 3-hydroxyacyl-CoA dehydratase (3-hydroxyhexadecanoyl-CoA) (EC 4.2.1.74), encoded by WP_055632400.1 or WP_055633768.1 or WP_055637463.1 or WP_055637885.1 or WP_055638655.1 or WP_079061583.1.
- 2 Acetyl-CoA ⇌ Acetoacetyl-CoA + CoA in the cytosol. Acetyl-CoA C-acetyltransferase (EC 2.3.1.9), encoded by WP_055631665.1 or WP_055631696.1 or WP_055633118.1 or WP_055633159.1 or WP_055633281.1 or WP_055639073.1 or WP_079062243.1 or WP_079062250.1.
- Acetoacetyl-CoA + H+ + NADH ⇌ (S)-3-Hydroxybutanoyl-CoA + NAD+ in the cytosol. 3-hydroxyacyl-CoA dehydrogenase (acetoacetyl-CoA) (EC 1.1.1.35), encoded by WP_055636822.1 or WP_055637315.1 or WP_055637463.1.
- (S)-3-Hydroxybutanoyl-CoA + NAD+ → Acetoacetyl-CoA + H+ + NADH in the cytosol. 3-hydroxyacyl-CoA dehydrogenase (acetoacetyl-CoA) (EC 1.1.1.35), encoded by WP_055636235.1 or WP_055637463.1.
- Acetoacetyl-CoA + CoA → 2 Acetyl-CoA in the cytosol. 3-ketoacyl-CoA thiolase (EC 2.3.1.9), encoded by WP_055639073.1 or WP_079062243.1.
- Acetyl-CoA + Butanoyl-CoA ⇌ 3-Oxohexanoyl-CoA + CoA in the cytosol. Acetyl-CoA C-acyltransferase (butanoyl-CoA) (r) (EC 2.3.1.9), encoded by WP_055631696.1 or WP_055633118.1 or WP_055639073.1 or WP_079062243.1.
- 3-Oxohexanoyl-CoA + H+ + NADH ⇌ (S)-3-Hydroxyhexanoyl-CoA + NAD+ in the cytosol. 3-hydroxyacyl-CoA dehydrogenase (3-oxohexanoyl-CoA) (EC 1.1.1.35), encoded by WP_055636822.1 or WP_055637315.1 or WP_055637463.1.
- (S)-3-Hydroxyhexanoyl-CoA + NAD+ → 3-Oxohexanoyl-CoA + H+ + NADH in the cytosol. 3-hydroxyacyl-CoA dehydrogenase (3-oxohexanoyl-CoA) (EC 1.1.1.35), encoded by WP_055636235.1 or WP_055637463.1.
- Acetyl-CoA + Hexanoyl-CoA (n-C6:0CoA) ⇌ 3-Oxooctanoyl-CoA + CoA in the cytosol. Acetyl-CoA C-acyltransferase (hexanoyl-CoA) (r) (EC 2.3.1.9), encoded by WP_055631696.1 or WP_055633118.1 or WP_055639073.1 or WP_079062243.1.
- 3-Oxooctanoyl-CoA + H+ + NADH ⇌ (S)-3-Hydroxyoctanoyl-CoA + NAD+ in the cytosol. 3-hydroxyacyl-CoA dehydrogenase (3-oxooctanoyl-CoA) (EC 1.1.1.35), encoded by WP_055636822.1 or WP_055637315.1 or WP_055637463.1.
- (S)-3-Hydroxyoctanoyl-CoA + NAD+ → 3-Oxooctanoyl-CoA + H+ + NADH in the cytosol. 3-hydroxyacyl-CoA dehydrogenase (3-oxooctanoyl-CoA) (EC 1.1.1.35), encoded by WP_055636235.1 or WP_055637463.1.
- Acetyl-CoA + Octanoyl-CoA (n-C8:0CoA) ⇌ 3-Oxodecanoyl-CoA + CoA in the cytosol. Acetyl-CoA C-acyltransferase (octanoyl-CoA) (r) (EC 2.3.1.9), encoded by WP_055631696.1 or WP_055633118.1 or WP_055639073.1 or WP_079062243.1.
- 3-Oxodecanoyl-CoA + H+ + NADH ⇌ (S)-3-Hydroxydecanoyl-CoA + NAD+ in the cytosol. 3-hydroxyacyl-CoA dehydrogenase (3-oxodecanoyl-CoA) (EC 1.1.1.35), encoded by WP_055636822.1 or WP_055637315.1 or WP_055637463.1.
- (S)-3-Hydroxydecanoyl-CoA ⇌ Trans-Dec-2-enoyl-CoA + H2O in the cytosol. 3-hydroxyacyl-CoA dehydratase (3-hydroxydecanoyl-CoA) (EC 4.2.1.74), encoded by WP_055632400.1 or WP_055633768.1 or WP_055637463.1 or WP_055637885.1 or WP_055638655.1 or WP_079061583.1.
- Decanoyl-CoA (n-C10:0CoA) + FAD ⇌ Trans-Dec-2-enoyl-CoA + FADH2 in the cytosol. Acyl-CoA dehydrogenase (decanoyl-CoA) (EC 1.3.99.3), encoded by WP_055632749.1 or WP_055634398.1 or WP_055634858.1 or WP_055635729.1 or WP_055635930.1 or WP_055637066.1 or WP_055638058.1.
- (S)-3-Hydroxydecanoyl-CoA + NAD+ → 3-Oxodecanoyl-CoA + H+ + NADH in the cytosol. 3-hydroxyacyl-CoA dehydrogenase (3-oxodecanoyl-CoA) (EC 1.1.1.35), encoded by WP_055636235.1 or WP_055637463.1.
- Acetyl-CoA + Dodecanoyl-CoA (n-C12:0CoA) ⇌ 3-Oxotetradecanoyl-CoA + CoA in the cytosol. Acetyl-CoA C-acyltransferase (dodecanoyl-CoA) (r) (EC 2.3.1.9), encoded by WP_055631696.1 or WP_055633118.1 or WP_055639073.1 or WP_079062243.1.
- 3-Oxotetradecanoyl-CoA + H+ + NADH ⇌ (S)-3-Hydroxytetradecanoyl-CoA + NAD+ in the cytosol. 3-hydroxyacyl-CoA dehydrogenase (3-oxotetradecanoyl-CoA) (EC 1.1.1.35), encoded by WP_055636822.1 or WP_055637315.1 or WP_055637463.1.
- (S)-3-Hydroxytetradecanoyl-CoA + NAD+ → 3-Oxotetradecanoyl-CoA + H+ + NADH in the cytosol. 3-hydroxyacyl-CoA dehydrogenase (3-oxotetradecanoyl-CoA) (EC 1.1.1.35), encoded by WP_055636235.1 or WP_055637463.1.
- Acetyl-CoA + Tetradecanoyl-CoA (n-C14:0CoA) ⇌ 3-Oxohexadecanoyl-CoA + CoA in the cytosol. Acetyl-CoA C-acyltransferase (tetradecanoyl-CoA) (r) (EC 2.3.1.9), encoded by WP_055631696.1 or WP_055633118.1 or WP_055639073.1 or WP_079062243.1.
- 3-Oxohexadecanoyl-CoA + H+ + NADH ⇌ (S)-3-Hydroxyhexadecanoyl-CoA + NAD+ in the cytosol. 3-hydroxyacyl-CoA dehydrogenase (3-oxohexadecanoyl-CoA) (EC 1.1.1.35), encoded by WP_055636822.1 or WP_055637315.1 or WP_055637463.1.
- (S)-3-Hydroxyhexadecanoyl-CoA + NAD+ → 3-Oxohexadecanoyl-CoA + H+ + NADH in the cytosol. 3-hydroxyacyl-CoA dehydrogenase (3-oxohexadecanoyl-CoA) (EC 1.1.1.35), encoded by WP_055636235.1 or WP_055637463.1.
- 3-Oxooctadecanoyl-CoA + CoA ⇌ Acetyl-CoA + Palmitoyl-CoA (n-C16:0CoA) in the cytosol. Acetyl-CoA acyltransferase (hexadecanoyl-CoA), (r), encoded by WP_055633118.1 or WP_055639073.1 or WP_079062243.1.
- Acetyl-CoA + ATP + Bicarbonate → ADP + H+ + Malonyl-CoA + Phosphate in the cytosol. Acetyl-CoA carboxylase (EC 6.4.1.2), encoded by WP_055634357.1 and WP_055638832.1.
- Acyl carrier protein + Malonyl-CoA ⇌ CoA + Malonyl-[acyl-carrier protein] in the cytosol. Malonyl-CoA-ACP transacylase (EC 2.3.1.86), encoded by WP_055632998.1 or WP_055637794.1 or WP_055639056.1.
- Acetyl-ACP + H+ + Malonyl-[acyl-carrier protein] → Acyl carrier protein + Acetoacetyl-ACP + CO2 in the cytosol. Beta-ketoacyl-ACP synthase (EC 2.3.1.86), encoded by WP_055633000.1 or WP_055633934.1 or WP_055633946.1 or WP_055637473.1 or WP_099053980.1 or (WP_055633000.1 and WP_055633946.1).
- Acyl carrier protein + Acetyl-CoA ⇌ Acetyl-ACP + CoA in the cytosol. Acetyl-CoA ACP transacylase (EC 2.3.1.86), encoded by WP_055633000.1 or WP_055633934.1 or WP_055633946.1 or WP_079061750.1 or WP_099053980.1.
- Acetyl-CoA + H+ + Malonyl-[acyl-carrier protein] → Acetoacetyl-ACP + CO2 + CoA in the cytosol. Beta-ketoacyl-ACP synthase (2) (EC 2.3.1.180), encoded by WP_055633000.1 or WP_055633946.1 or WP_079061750.1 or WP_099053980.1 or (WP_055633000.1 and WP_055633946.1).
- Dodecanoyl-ACP (n-C12:0ACP) + 2 H+ + Malonyl-[acyl-carrier protein] + NADPH → (R)-3-Hydroxytetradecanoyl-[acyl-carrier protein] + Acyl carrier protein + CO2 + NADP+ in the cytosol. 3-hydroxy-myristoyl-ACP synthesis, encoded by (WP_055633000.1 and WP_055635518.1) or (WP_055632757.1 and WP_055633000.1 and WP_055633946.1) or (WP_055633000.1 and WP_055633609.1 and WP_055633946.1) or (WP_055633000.1 and WP_055633946.1 and WP_055635518.1).
- H+ + Malonyl-[acyl-carrier protein] → Acetyl-ACP + CO2 in the cytosol. Malonyl-ACP decarboxylase (EC 4.1.1.87), encoded by WP_055633000.1 or WP_055633946.1 or WP_099053980.1.
- 3-Oxododecanoyl-CoA + CoA → Acetyl-CoA + Decanoyl-CoA (n-C10:0CoA) in the cytosol. Acetyl-CoA C-acyltransferase (decanoyl-CoA) (r) (EC 2.3.1.9), encoded by WP_055631696.1 or WP_055633118.1 or WP_055639073.1 or WP_079062243.1.
- 3-Oxododecanoyl-CoA + H+ + NADH ⇌ (S)-3-Hydroxydodecanoyl-CoA + NAD+ in the cytosol. 3-hydroxyacyl-CoA dehydrogenase (3-oxododecanoyl-CoA) (EC 1.1.1.35), encoded by WP_055636822.1 or WP_055637315.1 or WP_055637463.1.
- (S)-3-Hydroxydodecanoyl-CoA + NAD+ → 3-Oxododecanoyl-CoA + H+ + NADH in the cytosol. 3-hydroxyacyl-CoA dehydrogenase (3-oxododecanoyl-CoA) (EC 1.1.1.35), encoded by WP_055636235.1 or WP_055637463.1.
- 3-Oxooctadecanoyl-CoA + H+ + NADH ⇌ (S)-3-Hydroxyoctadecanoyl-CoA + NAD+ in the cytosol. 3-hydroxyacyl-CoA dehydrogenase (3-oxooctadecanoyl-CoA), peroxisomal (EC 1.1.1.35), encoded by WP_055636822.1 or WP_055637315.1 or WP_055637463.1.
- (S)-3-Hydroxyoctadecanoyl-CoA + NAD+ → 3-Oxooctadecanoyl-CoA + H+ + NADH in the cytosol. 3-hydroxyacyl-CoA dehydrogenase (3-oxooctadecanoyl-CoA) (EC 1.1.1.35), encoded by WP_055637463.1.

Genes: WP_055631665.1, WP_055631696.1, WP_055633118.1, WP_055633159.1, WP_055633281.1, WP_055639073.1, WP_079062243.1, WP_079062250.1, WP_055634357.1, WP_055638832.1, WP_055632749.1, WP_055634398.1, WP_055634858.1, WP_055635729.1, WP_055635930.1, WP_055637066.1, WP_055638058.1, WP_055633000.1, WP_055633934.1, WP_055633946.1, WP_079061750.1, WP_099053980.1, WP_055632400.1, WP_055633768.1, WP_055637885.1, WP_079061583.1, WP_055637463.1, WP_055638655.1, WP_055636822.1, WP_055637315.1, WP_055636235.1, WP_055637473.1, WP_055635518.1, WP_055632757.1, WP_055633609.1, WP_055632998.1, WP_055637794.1, WP_055639056.1